CTP biosynthesis via de novo pathway in Clostridium argentinense CDC 2741

Class: Pyrimidine metabolism. Proteins placed by automatic annotation (unreviewed entries).

Sub-pathway: UDP from UMP (UMPK route)
Step 1 of 1: UMP kinase (EC 2.7.4.22). Genes: pyrH (U732_1151, A0A0C1R1H0)
  UMP + ATP = UDP + ADP [RHEA:24400]

Sub-pathway: CTP from UDP
Step 2 of 2: CTP synthase (glutamine hydrolyzing) (EC 6.3.4.2). Genes: pyrG (U732_2600, A0A0C1UDV7)
  UTP + L-glutamine + ATP + H2O = CTP + L-glutamate + ADP + phosphate + 2 H(+) [RHEA:26426]
  UTP + NH4(+) + ATP = CTP + ADP + phosphate + 2 H(+) [RHEA:16597]
  L-glutamine + H2O = L-glutamate + NH4(+) [RHEA:15889]
